Organism: Thermosulfurimonas marina SU872, genome GCF_012317585.1 (Thermodesulfobacteriota); 5 of 9 orthologous groups of one pathway present.

- FolE2, GTP cyclohydrolase II (COG1469; EC 3.5.4.16): FVE67_RS04680 (WP_168719480.1, 259 aa)
- NIF3, GTP cyclohydrolase II (COG0327; EC 3.5.4.16): FVE67_RS05350 (WP_168719609.1, 266 aa)
- FolK, 7,8-dihydro-6-hydroxymethylpterin-pyrophosphokinase (COG0801; EC 2.7.6.3): FVE67_RS06760 (WP_281347188.1, 160 aa)
- FolP, Dihydropteroate synthase (COG0294; EC 2.5.1.15): FVE67_RS09080 (WP_168720270.1, 280 aa)
- FolC, Folylpolyglutamate synthase/Dihydrofolate synthase (COG0285; EC 6.3.2.12;EC 6.3.2.17): FVE67_RS03635 (WP_168719296.1, 420 aa)
Not found in this genome: FolE (COG0302), PhoA (COG1785), FolB (COG1539), FolA (COG0262)

Pathway or system: Folate biosynthesis.
